Heme O biosynthesis in Nitrosomonas mobilis

Class: Porphyrin-containing compound metabolism. Proteins placed by automatic annotation (unreviewed entries).

Sub-pathway: heme O from protoheme
Step 1 of 1: heme o synthase (EC 2.5.1.141). Genes: ctaB (NSMM_1080020, A0A1G5SBI4)
  heme b + (2E,6E)-farnesyl diphosphate + H2O = Fe(II)-heme o + diphosphate [RHEA:28070]
